Organism: Salmonella enterica subsp. enterica serovar Typhimurium str. 14028S. Proteins placed by automatic annotation (unreviewed entries).

Member: 6-carboxytetrahydropterin synthase (EC 4.1.2.50). Genes: ptpS (STM14_3554, A0A0F6B620)
  7,8-dihydroneopterin 3'-triphosphate + H2O = 6-carboxy-5,6,7,8-tetrahydropterin + triphosphate + acetaldehyde + 2 H(+) [RHEA:27966]
Member: 7-carboxy-7-deazaguanine synthase (EC 4.3.99.3). Genes: ygcF (STM14_3556, A0A0F6B622)
  6-carboxy-5,6,7,8-tetrahydropterin + H(+) = 7-carboxy-7-carbaguanine + NH4(+) [RHEA:27974]
Member: 7-cyano-7-deazaguanine synthase (EC 6.3.4.20). Genes: ybaX (STM14_0539, A0A0F6AXT5)
  7-carboxy-7-carbaguanine + NH4(+) + 2 ATP = 7-cyano-7-carbaguanine + 2 AMP + 2 diphosphate + 2 H(+) [RHEA:27982]

Pathway: 7-cyano-7-deazaguanine biosynthesis (purine metabolism) in Salmonella enterica subsp. enterica serovar Typhimurium str. 14028S.
